Reactions with no subsystem in Flavobacterium frigidarium (part 3 of 3)
Subsystem of Flavobacterium_frigidarium_A3_bc50__testmultiplegenomes.RAST.fbamodel (TheMEMOLab/SalmonMicrobialGenomeAtlas_SMGA), a genome-scale metabolic model of Flavobacterium frigidarium. It holds 266 reactions and 203 genes.

183. 15-methyl-3-hydroxy-hexa-decanoyl-ACP hydro-lyase (rxn05406_c0), EC 4.2.1.0
   15-methyl-3-hydroxy-hexa-decanoyl-ACP ⇌ H2O + 15-methyl-trans-hexa-dec-2-enoyl-ACP  (cytosol_0)
   Genes: Flavobacterium_frigidarium_A3_bc50__testmultiplegenomes.RAST.CDS.1773 or Flavobacterium_frigidarium_A3_bc50__testmultiplegenomes.RAST.CDS.1933

184. 15-methyl-trans-hexa-dec-2-enoyl-ACP:NAD+ oxidoreductase (A-specific) (rxn05444_c0), EC 1.3.1.0
   NADH + H+ + 15-methyl-trans-hexa-dec-2-enoyl-ACP → NAD + 15-methyl-hexa-decanoyl-ACP  (cytosol_0)
   Genes: Flavobacterium_frigidarium_A3_bc50__testmultiplegenomes.RAST.CDS.2311

185. myristoyl-lipoteichoic acid synthesis (n=24), linked, glucose substituted (rxn10299_c0), EC 2.4.1.52
   24 UDP-glucose + Myristoyllipoteichoic acid (n=24), linked, unsubstituted ⇌ 24 UDP + Myristoyllipoteichoic acid (n=24), linked, glucose substituted  (cytosol_0)
   Genes: Flavobacterium_frigidarium_A3_bc50__testmultiplegenomes.RAST.CDS.2447

186. FACOAL170(anteiso) (rxn05251_c0), EC 6.2.1.3
   ATP + CoA + fa12 → PPi + AMP + fa12coa  (cytosol_0)
   Genes: Flavobacterium_frigidarium_A3_bc50__testmultiplegenomes.RAST.CDS.1155

187. anteisoheptadecanoyl-1-acylglycerol-3-phosphate O-acyltransferase (rxn10215_c0), EC 2.3.1.51
   fa12coa + 1-anteisoheptadecanoyl-sn-glycerol 3-phosphate → CoA + H+ + 1,2-dianteisoheptadecanoyl-sn-glycerol 3-phosphate  (cytosol_0)
   Genes: Flavobacterium_frigidarium_A3_bc50__testmultiplegenomes.RAST.CDS.3146

188. Protein biosynthesis (rxn13782_c0)
   → Protein biosynthesis  (cytosol_0)
   Genes: (Flavobacterium_frigidarium_A3_bc50__testmultiplegenomes.RAST.CDS.834 and Flavobacterium_frigidarium_A3_bc50__testmultiplegenomes.RAST.CDS.2787 and Flavobacterium_frigidarium_A3_bc50__testmultiplegenomes.RAST.CDS.724 and Flavobacterium_frigidarium_A3_bc50__testmultiplegenomes.RAST.CDS.738 and Flavobacterium_frigidarium_A3_bc50__testmultiplegenomes.RAST.CDS.199 and Flavobacterium_frigidarium_A3_bc50__testmultiplegenomes.RAST.CDS.3207 and Flavobacterium_frigidarium_A3_bc50__testmultiplegenomes.RAST.CDS.39 and Flavobacterium_frigidarium_A3_bc50__testmultiplegenomes.RAST.CDS.3179 and Flavobacterium_frigidarium_A3_bc50__testmultiplegenomes.RAST.CDS.723 and Flavobacterium_frigidarium_A3_bc50__testmultiplegenomes.RAST.CDS.2329 and Flavobacterium_frigidarium_A3_bc50__testmultiplegenomes.RAST.CDS.3112 and Flavobacterium_frigidarium_A3_bc50__testmultiplegenomes.RAST.CDS.725 and Flavobacterium_frigidarium_A3_bc50__testmultiplegenomes.RAST.CDS.739 and Flavobacterium_frigidarium_A3_bc50__testmultiplegenomes.RAST.CDS.2795 and Flavobacterium_frigidarium_A3_bc50__testmultiplegenomes.RAST.CDS.3113 and Flavobacterium_frigidarium_A3_bc50__testmultiplegenomes.RAST.CDS.736 and Flavobacterium_frigidarium_A3_bc50__testmultiplegenomes.RAST.CDS.1004 and Flavobacterium_frigidarium_A3_bc50__testmultiplegenomes.RAST.CDS.3066 and Flavobacterium_frigidarium_A3_bc50__testmultiplegenomes.RAST.CDS.3191 and Flavobacterium_frigidarium_A3_bc50__testmultiplegenomes.RAST.CDS.2788 and Flavobacterium_frigidarium_A3_bc50__testmultiplegenomes.RAST.CDS.741 and Flavobacterium_frigidarium_A3_bc50__testmultiplegenomes.RAST.CDS.745 and Flavobacterium_frigidarium_A3_bc50__testmultiplegenomes.RAST.CDS.730 and Flavobacterium_frigidarium_A3_bc50__testmultiplegenomes.RAST.CDS.746 and Flavobacterium_frigidarium_A3_bc50__testmultiplegenomes.RAST.CDS.1009 and Flavobacterium_frigidarium_A3_bc50__testmultiplegenomes.RAST.CDS.850 and Flavobacterium_frigidarium_A3_bc50__testmultiplegenomes.RAST.CDS.718 and Flavobacterium_frigidarium_A3_bc50__testmultiplegenomes.RAST.CDS.3067 and Flavobacterium_frigidarium_A3_bc50__testmultiplegenomes.RAST.CDS.727 and Flavobacterium_frigidarium_A3_bc50__testmultiplegenomes.RAST.CDS.740 and Flavobacterium_frigidarium_A3_bc50__testmultiplegenomes.RAST.CDS.2683 and Flavobacterium_frigidarium_A3_bc50__testmultiplegenomes.RAST.CDS.2742 and Flavobacterium_frigidarium_A3_bc50__testmultiplegenomes.RAST.CDS.2658 and Flavobacterium_frigidarium_A3_bc50__testmultiplegenomes.RAST.CDS.733 and Flavobacterium_frigidarium_A3_bc50__testmultiplegenomes.RAST.CDS.2839 and Flavobacterium_frigidarium_A3_bc50__testmultiplegenomes.RAST.CDS.722 and Flavobacterium_frigidarium_A3_bc50__testmultiplegenomes.RAST.CDS.2588 and Flavobacterium_frigidarium_A3_bc50__testmultiplegenomes.RAST.CDS.2685 and Flavobacterium_frigidarium_A3_bc50__testmultiplegenomes.RAST.CDS.1967 and Flavobacterium_frigidarium_A3_bc50__testmultiplegenomes.RAST.CDS.932 and Flavobacterium_frigidarium_A3_bc50__testmultiplegenomes.RAST.CDS.2686 and Flavobacterium_frigidarium_A3_bc50__testmultiplegenomes.RAST.CDS.1094 and Flavobacterium_frigidarium_A3_bc50__testmultiplegenomes.RAST.CDS.729 and Flavobacterium_frigidarium_A3_bc50__testmultiplegenomes.RAST.CDS.735 and Flavobacterium_frigidarium_A3_bc50__testmultiplegenomes.RAST.CDS.2880 and Flavobacterium_frigidarium_A3_bc50__testmultiplegenomes.RAST.CDS.734 and Flavobacterium_frigidarium_A3_bc50__testmultiplegenomes.RAST.CDS.726 and Flavobacterium_frigidarium_A3_bc50__testmultiplegenomes.RAST.CDS.721 and Flavobacterium_frigidarium_A3_bc50__testmultiplegenomes.RAST.CDS.2331 and Flavobacterium_frigidarium_A3_bc50__testmultiplegenomes.RAST.CDS.728 and Flavobacterium_frigidarium_A3_bc50__testmultiplegenomes.RAST.CDS.749 and Flavobacterium_frigidarium_A3_bc50__testmultiplegenomes.RAST.CDS.3065 and Flavobacterium_frigidarium_A3_bc50__testmultiplegenomes.RAST.CDS.732 and Flavobacterium_frigidarium_A3_bc50__testmultiplegenomes.RAST.CDS.2330 and Flavobacterium_frigidarium_A3_bc50__testmultiplegenomes.RAST.CDS.731 and Flavobacterium_frigidarium_A3_bc50__testmultiplegenomes.RAST.CDS.747 and Flavobacterium_frigidarium_A3_bc50__testmultiplegenomes.RAST.CDS.281 and Flavobacterium_frigidarium_A3_bc50__testmultiplegenomes.RAST.CDS.3241 and Flavobacterium_frigidarium_A3_bc50__testmultiplegenomes.RAST.CDS.288 and Flavobacterium_frigidarium_A3_bc50__testmultiplegenomes.RAST.CDS.14 and Flavobacterium_frigidarium_A3_bc50__testmultiplegenomes.RAST.CDS.737 and Flavobacterium_frigidarium_A3_bc50__testmultiplegenomes.RAST.CDS.345 and Flavobacterium_frigidarium_A3_bc50__testmultiplegenomes.RAST.CDS.170 and Flavobacterium_frigidarium_A3_bc50__testmultiplegenomes.RAST.CDS.744 and Flavobacterium_frigidarium_A3_bc50__testmultiplegenomes.RAST.CDS.396 and Flavobacterium_frigidarium_A3_bc50__testmultiplegenomes.RAST.CDS.923 and Flavobacterium_frigidarium_A3_bc50__testmultiplegenomes.RAST.CDS.719 and Flavobacterium_frigidarium_A3_bc50__testmultiplegenomes.RAST.CDS.2587 and Flavobacterium_frigidarium_A3_bc50__testmultiplegenomes.RAST.CDS.903) or Flavobacterium_frigidarium_A3_bc50__testmultiplegenomes.RAST.CDS.1287 or Flavobacterium_frigidarium_A3_bc50__testmultiplegenomes.RAST.CDS.325 or Flavobacterium_frigidarium_A3_bc50__testmultiplegenomes.RAST.CDS.2789 or Flavobacterium_frigidarium_A3_bc50__testmultiplegenomes.RAST.CDS.2786

189. polyphosphate kinase (rxn09176_c0), EC 2.7.4.1
   ATP + Phosphate ⇌ ADP + PPi  (cytosol_0)
   Genes: Flavobacterium_frigidarium_A3_bc50__testmultiplegenomes.RAST.CDS.419 or Flavobacterium_frigidarium_A3_bc50__testmultiplegenomes.RAST.CDS.2216

190. dTDP-6-deoxy-L-mannose:NADP+ 4-oxidoreductase (rxn03269_c0), EC 1.1.1.133
   NADP + GDP-L-rhamnose ⇌ NADPH + H+ + GDP-4-oxo-L-rhamnose  (cytosol_0)
   Genes: Flavobacterium_frigidarium_A3_bc50__testmultiplegenomes.RAST.CDS.777

191. aldehyde dehydrogenase (glyoxylate, NAD) (rxn05734_c0)
   H2O + NAD + Glyoxalate ⇌ NADH + 2 H+ + Oxalate  (cytosol_0)
   Genes: Flavobacterium_frigidarium_A3_bc50__testmultiplegenomes.RAST.CDS.3225 or Flavobacterium_frigidarium_A3_bc50__testmultiplegenomes.RAST.CDS.1301

192. N-Acetyl-D-glucosamine(anhydrous)N-Acetylmuramyl-tripeptide amidase (rxn08073_c0)
   H2O + N-Acetyl-D-glucosamine(anhydrous)N-Acetylmuramyl-tripeptide ⇌ L-alanine-D-glutamate-meso-2,6-diaminoheptanedioate + N-Acetyl-D-glucosamine(anhydrous)N-Acetylmuramic acid  (cytosol_0)
   Genes: Flavobacterium_frigidarium_A3_bc50__testmultiplegenomes.RAST.CDS.1431 or Flavobacterium_frigidarium_A3_bc50__testmultiplegenomes.RAST.CDS.1088 or Flavobacterium_frigidarium_A3_bc50__testmultiplegenomes.RAST.CDS.1432

193. anhydrous-N-Acetylmuramyl-tripeptide amidase (rxn08123_c0)
   H2O + 1,6-anhydrous-N-Acetylmuramyl-tripeptide ⇌ L-alanine-D-glutamate-meso-2,6-diaminoheptanedioate + 1,6-anhydrous-N-Acetylmuramate  (cytosol_0)
   Genes: Flavobacterium_frigidarium_A3_bc50__testmultiplegenomes.RAST.CDS.1088 or Flavobacterium_frigidarium_A3_bc50__testmultiplegenomes.RAST.CDS.1432 or Flavobacterium_frigidarium_A3_bc50__testmultiplegenomes.RAST.CDS.1431

194. 1,6-anhydrous-N-Acetylmuramate kinase (rxn08136_c0)
   H2O + ATP + 1,6-anhydrous-N-Acetylmuramate → ADP + MurNAc 6-phosphate  (cytosol_0)
   Genes: Flavobacterium_frigidarium_A3_bc50__testmultiplegenomes.RAST.CDS.678

195. anhydrous-N-Acetylmuramyl-tetrapeptide amidase (rxn08124_c0)
   H2O + 1,6-anhydrous-N-Acetylmuramyl-tetrapeptide ⇌ L-alanine-D-glutamate-meso-2,6-diaminoheptanedioate-D-alanine + 1,6-anhydrous-N-Acetylmuramate  (cytosol_0)
   Genes: Flavobacterium_frigidarium_A3_bc50__testmultiplegenomes.RAST.CDS.1432 or Flavobacterium_frigidarium_A3_bc50__testmultiplegenomes.RAST.CDS.1088 or Flavobacterium_frigidarium_A3_bc50__testmultiplegenomes.RAST.CDS.1431

196. isohexadecanoyl-Diacylglycerol kinase (rxn10258_c0), EC 2.7.1.107
   ATP + 1,2-Diisohexadecanoyl-sn-glycerol → ADP + 1,2-diisohexadecanoyl-sn-glycerol 3-phosphate  (cytosol_0)
   Genes: Flavobacterium_frigidarium_A3_bc50__testmultiplegenomes.RAST.CDS.1268

197. Lysophospholipase L2 (2-acylglycerophosphoglycerol, n-C14:1) (rxn08847_c0), EC 3.1.1.5
   H2O + 2-Acyl-sn-glycero-3-phosphoglycerol tetradec-7-enoyl → H+ + Glycerophosphoglycerol + tetradecenoate  (cytosol_0)
   Genes: Flavobacterium_frigidarium_A3_bc50__testmultiplegenomes.RAST.CDS.2232

198. diacylglycerol kinase (n-C18:0) (rxn08299_c0), EC 2.7.1.107
   ATP + 1,2-Diacyl-sn-glycerol dioctadecanoyl → ADP + 1,2-dioctadecanoyl-sn-glycerol 3-phosphate  (cytosol_0)
   Genes: Flavobacterium_frigidarium_A3_bc50__testmultiplegenomes.RAST.CDS.1268

199. Poly(glycerol-phosphate) alpha-glucosyltransferase (rxn10193_c0), EC 2.4.1.52
   45 UDP-glucose + Prenol-45n teichoic acid ⇌ 45 UDP + Prenol-45n teichoic acid-glucose substituted  (cytosol_0)
   Genes: Flavobacterium_frigidarium_A3_bc50__testmultiplegenomes.RAST.CDS.2447

200. ATP:D-fructose 6-phosphotransferase (rxn00547_c0), EC 2.7.1.1, 2.7.1.4
   ATP + D-Fructose → ADP + H+ + D-fructose-6-phosphate  (cytosol_0)
   Genes: Flavobacterium_frigidarium_A3_bc50__testmultiplegenomes.RAST.CDS.893 or Flavobacterium_frigidarium_A3_bc50__testmultiplegenomes.RAST.CDS.1825 or Flavobacterium_frigidarium_A3_bc50__testmultiplegenomes.RAST.CDS.3040

201. 1-octadec-7-enoyl-sn-glycerol 3-phosphate O-acyltransferase (n-C18:1) (rxn08089_c0), EC 2.3.1.51
   H+ + Octadecenoyl-ACP + 1-octadec-11-enoyl-sn-glycerol 3-phosphate → ACP + 1,2-dioctadec-11-enoyl-sn-glycerol 3-phosphate  (cytosol_0)
   Genes: (Flavobacterium_frigidarium_A3_bc50__testmultiplegenomes.RAST.CDS.215 or Flavobacterium_frigidarium_A3_bc50__testmultiplegenomes.RAST.CDS.200) or Flavobacterium_frigidarium_A3_bc50__testmultiplegenomes.RAST.CDS.3146

202. isoheptadecanoyl-Diacylglycerol kinase (rxn10253_c0), EC 2.7.1.107
   ATP + 1,2-Diisoheptadecanoyl-sn-glycerol ⇌ ADP + 1,2-diisoheptadecanoyl-sn-glycerol 3-phosphate  (cytosol_0)
   Genes: Flavobacterium_frigidarium_A3_bc50__testmultiplegenomes.RAST.CDS.1268

203. isoheptadecanoyl-phosphatidate cytidylyltransferase (rxn10220_c0), EC 2.7.7.41
   CTP + 1,2-diisoheptadecanoyl-sn-glycerol 3-phosphate → PPi + H+ + CDP-1,2-diisoheptadecanoylglycerol  (cytosol_0)
   Genes: Flavobacterium_frigidarium_A3_bc50__testmultiplegenomes.RAST.CDS.2414

204. 3-hydroxyacyl-[acyl-carrier-protein] dehydratase (n-C18:0) (rxn07979_c0), EC 4.2.1.61
   R-3-Hydroxyoctadecanoyl-acyl-carrierprotein- ⇌ H2O + trans-octadec-2-enoyl-[acyl-carrier protein]  (cytosol_0)
   Genes: Flavobacterium_frigidarium_A3_bc50__testmultiplegenomes.RAST.CDS.1773 or Flavobacterium_frigidarium_A3_bc50__testmultiplegenomes.RAST.CDS.1933

205. enoyl-[acyl-carrier-protein] reductase (NADH) (n-C18:0) (rxn08396_c0), EC 1.3.1.9
   NADH + H+ + trans-octadec-2-enoyl-[acyl-carrier protein] ⇌ NAD + Octadecanoyl-ACP  (cytosol_0)
   Genes: Flavobacterium_frigidarium_A3_bc50__testmultiplegenomes.RAST.CDS.2311

206. 1-octadecanoyl-sn-glycerol 3-phosphate O-acyltransferase (n-C18:0) (rxn08088_c0), EC 2.3.1.51
   2 H+ + Octadecanoyl-ACP + 1-octadecanoyl-sn-glycerol 3-phosphate → ACP + 1,2-dioctadecanoyl-sn-glycerol 3-phosphate  (cytosol_0)
   Genes: Flavobacterium_frigidarium_A3_bc50__testmultiplegenomes.RAST.CDS.3146

207. 10-methyl-3-hydroxy-dodecanoyl-ACP hydro-lyase (rxn05373_c0), EC 4.2.1.0
   10-methyl-3-hydroxy-dodecanoyl-ACP ⇌ H2O + 10-methyl-trans-dodec-2-enoyl-ACP  (cytosol_0)
   Genes: Flavobacterium_frigidarium_A3_bc50__testmultiplegenomes.RAST.CDS.1933 or Flavobacterium_frigidarium_A3_bc50__testmultiplegenomes.RAST.CDS.1773

208. 10-methyl-trans-dodec-2-enoyl-ACP:NAD+ oxidoreductase (A-specific) (rxn05436_c0), EC 1.3.1.0
   NADH + H+ + 10-methyl-trans-dodec-2-enoyl-ACP → NAD + 10-methyl-dodecanoyl-ACP  (cytosol_0)
   Genes: Flavobacterium_frigidarium_A3_bc50__testmultiplegenomes.RAST.CDS.2311

209. 3-Oxooctodecanoyl-ACP:malonyl-[acyl-carrier-protein] C-acyltransferase (decarboxylating) (rxn05460_c0), EC 2.3.1.0
   hexadecanoyl-acp + Malonyl-acyl-carrierprotein- → CO2 + ACP + 3-Oxooctodecanoyl-ACP  (cytosol_0)
   Genes: Flavobacterium_frigidarium_A3_bc50__testmultiplegenomes.RAST.CDS.1932 or (Flavobacterium_frigidarium_A3_bc50__testmultiplegenomes.RAST.CDS.3321 or Flavobacterium_frigidarium_A3_bc50__testmultiplegenomes.RAST.CDS.317)

210. 3-Hydroxyoctodecanoyl-ACP:NADP+ oxidoreductase (rxn05461_c0), EC 1.1.1.0
   NADPH + H+ + 3-Oxooctodecanoyl-ACP ⇌ NADP + 3-Hydroxyoctodecanoyl-ACP  (cytosol_0)
   Genes: Flavobacterium_frigidarium_A3_bc50__testmultiplegenomes.RAST.CDS.1781

211. trans-Octodec-2-enoyl-ACP hydro-lyase (rxn05462_c0), EC 4.2.1.0
   3-Hydroxyoctodecanoyl-ACP ⇌ H2O + trans-Octodec-2-enoyl-ACP  (cytosol_0)
   Genes: Flavobacterium_frigidarium_A3_bc50__testmultiplegenomes.RAST.CDS.1773 or Flavobacterium_frigidarium_A3_bc50__testmultiplegenomes.RAST.CDS.1933

212. rxn04132 (rxn04132_c0)
   H2O + 5-Hydroxyisourate → CO2 + H+ + (R)-Allantoin  (cytosol_0)
   Genes: unknown gene

213. Lysophospholipase L2 (2-acylglycerophosphoethanolamine, n-C14:1) (rxn08840_c0), EC 3.1.1.5
   H2O + 2-Acyl-sn-glycero-3-phosphoethanolamine tetradec-7-enoyl → H+ + Glycerophosphoethanolamine + tetradecenoate  (cytosol_0)
   Genes: Flavobacterium_frigidarium_A3_bc50__testmultiplegenomes.RAST.CDS.2232

214. FACOAL140(ISO) (rxn05247_c0), EC 6.2.1.3
   ATP + CoA + fa1 → PPi + AMP + fa1coa  (cytosol_0)
   Genes: Flavobacterium_frigidarium_A3_bc50__testmultiplegenomes.RAST.CDS.1155

215. isotetradecanoyl-1-acylglycerol-3-phosphate O-acyltransferase (rxn10216_c0), EC 2.3.1.51
   fa1coa + 1-isotetradecanoyl-sn-glycerol 3-phosphate → CoA + H+ + 1,2-diisotetradecanoyl-sn-glycerol 3-phosphate  (cytosol_0)
   Genes: Flavobacterium_frigidarium_A3_bc50__testmultiplegenomes.RAST.CDS.3146

216. isotetradecanoyl-phosphatidate cytidylyltransferase (rxn10222_c0), EC 2.7.7.41
   CTP + 1,2-diisotetradecanoyl-sn-glycerol 3-phosphate → PPi + H+ + CDP-1,2-diisotetradecanoylglycerol  (cytosol_0)
   Genes: Flavobacterium_frigidarium_A3_bc50__testmultiplegenomes.RAST.CDS.2414

217. isotetradecanoyl-Diacylglycerol kinase (rxn10255_c0), EC 2.7.1.107
   ATP + 1,2-Diisotetradecanoyl-sn-glycerol ⇌ ADP + 1,2-diisotetradecanoyl-sn-glycerol 3-phosphate  (cytosol_0)
   Genes: Flavobacterium_frigidarium_A3_bc50__testmultiplegenomes.RAST.CDS.1268

218. isotetradecanoyl-lipoteichoic acid synthesis (n=24), linked, glucose substituted (rxn10303_c0), EC 2.4.1.52
   24 UDP-glucose + Isotetradecanoyllipoteichoic acid (n=24), linked, unsubstituted ⇌ 24 UDP + Isotetradecanoyllipoteichoic acid (n=24), linked, glucose substituted  (cytosol_0)
   Genes: Flavobacterium_frigidarium_A3_bc50__testmultiplegenomes.RAST.CDS.2447

219. 9-methyl-trans-dec-2-enoyl-ACP:NAD+ oxidoreductase (A-specific) (rxn05441_c0), EC 1.3.1.0
   NADH + H+ + 9-methyl-trans-dec-2-enoyl-ACP → NAD + 9-methyl-decanoyl-ACP  (cytosol_0)
   Genes: Flavobacterium_frigidarium_A3_bc50__testmultiplegenomes.RAST.CDS.2311

220. 4-methyl-trans-pent-2-enoyl-ACP:NAD+ oxidoreductase (A-specific) (rxn05445_c0), EC 1.3.1.0
   NADH + H+ + 4-methyl-trans-pent-2-enoyl-ACP → NAD + 4-methyl-pentanoyl-ACP  (cytosol_0)
   Genes: Flavobacterium_frigidarium_A3_bc50__testmultiplegenomes.RAST.CDS.2311

221. 12-methyl-trans-tridec-2-enoyl-ACP:NAD+ oxidoreductase (A-specific) (rxn05449_c0), EC 1.3.1.0
   NADH + H+ + 12-methyl-trans-tridec-2-enoyl-ACP → NAD + 12-methyl-tridecanoyl-ACP  (cytosol_0)
   Genes: Flavobacterium_frigidarium_A3_bc50__testmultiplegenomes.RAST.CDS.2311

222. Glycerone phosphate phosphohydrolase (alkaline optimum) (rxn00743_c0), EC 3.1.3.1, 3.1.3.2
   H2O + Glycerone-phosphate → Phosphate + Glycerone  (cytosol_0)
   Genes: Flavobacterium_frigidarium_A3_bc50__testmultiplegenomes.RAST.CDS.2675

223. FACOAL170(ISO) (rxn05252_c0), EC 6.2.1.3
   ATP + CoA + fa11 → PPi + AMP + fa11coa  (cytosol_0)
   Genes: Flavobacterium_frigidarium_A3_bc50__testmultiplegenomes.RAST.CDS.1155

224. isoheptadecanoyl-1-acylglycerol-3-phosphate O-acyltransferase (rxn10214_c0), EC 2.3.1.51
   fa11coa + 1-isoheptadecanoyl-sn-glycerol 3-phosphate → CoA + H+ + 1,2-diisoheptadecanoyl-sn-glycerol 3-phosphate  (cytosol_0)
   Genes: Flavobacterium_frigidarium_A3_bc50__testmultiplegenomes.RAST.CDS.3146

225. 4-methyl-3-hydroxy-hexanoyl-ACP hydro-lyase (rxn05361_c0), EC 4.2.1.0
   4-methyl-3-hydroxy-hexanoyl-ACP ⇌ H2O + 4-methyl-trans-hex-2-enoyl-ACP  (cytosol_0)
   Genes: Flavobacterium_frigidarium_A3_bc50__testmultiplegenomes.RAST.CDS.1773 or Flavobacterium_frigidarium_A3_bc50__testmultiplegenomes.RAST.CDS.1933

226. 4-methyl-trans-hex-2-enoyl-ACP:NAD+ oxidoreductase (A-specific) (rxn05433_c0), EC 1.3.1.0
   NADH + H+ + 4-methyl-trans-hex-2-enoyl-ACP → NAD + 4-methyl-hexanoyl-ACP  (cytosol_0)
   Genes: Flavobacterium_frigidarium_A3_bc50__testmultiplegenomes.RAST.CDS.2311

227. isohexadecanoyl-lipoteichoic acid synthesis (n=24), linked, glucose substituted (rxn10306_c0), EC 2.4.1.52
   24 UDP-glucose + Isohexadecanoyllipoteichoic acid (n=24), linked, unsubstituted ⇌ 24 UDP + Isohexadecanoyllipoteichoic acid (n=24), linked, glucose substituted  (cytosol_0)
   Genes: Flavobacterium_frigidarium_A3_bc50__testmultiplegenomes.RAST.CDS.2447

228. FACOAL150(ISO) (rxn05249_c0), EC 6.2.1.3
   ATP + CoA + fa3 → PPi + AMP + fa3coa  (cytosol_0)
   Genes: Flavobacterium_frigidarium_A3_bc50__testmultiplegenomes.RAST.CDS.1155

229. isopentadecanoyl-1-acylglycerol-3-phosphate O-acyltransferase (rxn10217_c0), EC 2.3.1.51
   fa3coa + 1-isopentadecanoyl-sn-glycerol 3-phosphate → CoA + H+ + 1,2-diisopentadecanoyl-sn-glycerol 3-phosphate  (cytosol_0)
   Genes: Flavobacterium_frigidarium_A3_bc50__testmultiplegenomes.RAST.CDS.3146

230. Lysophospholipase L2 (2-acylglycerophosphotidate, n-C14:1) (rxn08819_c0), EC 3.1.1.5
   H2O + 2-tetradec-7-enoyl-sn-glycerol 3-phosphate → 2 H+ + Glycerol-3-phosphate + tetradecenoate  (cytosol_0)
   Genes: Flavobacterium_frigidarium_A3_bc50__testmultiplegenomes.RAST.CDS.2232

231. murein D,D-endopeptidase (murein4px4px4p) (periplasm) (rxn08898_c0)
   H2O + three disacharide linked murein units (tetrapeptide crosslinked tetrapeptide (A2pm->D-ala) & tetrapeptide corsslinked tetrapeptide (A2pm->D-ala)) (middle of chain) ⇌ three disacharide linked murein units (tetrapeptide crosslinked tetrapeptide (A2pm->D-ala), one uncrosslinked tetrapaptide) (middle of chain)  (cytosol_0)
   Genes: Flavobacterium_frigidarium_A3_bc50__testmultiplegenomes.RAST.CDS.2032 or Flavobacterium_frigidarium_A3_bc50__testmultiplegenomes.RAST.CDS.1852

232. diacylglycerol kinase (n-C12:0) (rxn08294_c0), EC 2.7.1.107
   ATP + 1,2-Diacyl-sn-glycerol didodecanoyl → ADP + 1,2-didodecanoyl-sn-glycerol 3-phosphate  (cytosol_0)
   Genes: Flavobacterium_frigidarium_A3_bc50__testmultiplegenomes.RAST.CDS.1268

233. 8-methyl-trans-non-2-enoyl-ACP:NAD+ oxidoreductase (A-specific) (rxn05447_c0), EC 1.3.1.0
   NADH + H+ + 8-methyl-trans-non-2-enoyl-ACP → NAD + 8-methyl-nonanoyl-ACP  (cytosol_0)
   Genes: Flavobacterium_frigidarium_A3_bc50__testmultiplegenomes.RAST.CDS.2311

234. rxn04133 (rxn04133_c0)
   H2O + 5-Hydroxyisourate → CO2 + H+ + Allantoin  (cytosol_0)
   Genes: unknown gene

235. 3-hydroxyacyl-[acyl-carrier-protein] dehydratase (n-C14:1) (rxn07977_c0), EC 4.2.1.61
   (R)-3-hydroxy-cis-myristol-7-eoyl-[acyl-carrier protein] ⇌ H2O + trans-3-cis-7-myristoleoyl-[acyl-carrier protein]  (cytosol_0)
   Genes: Flavobacterium_frigidarium_A3_bc50__testmultiplegenomes.RAST.CDS.1773 or Flavobacterium_frigidarium_A3_bc50__testmultiplegenomes.RAST.CDS.1933

236. Nomega Nomega dimethyl L arginine dimethylamidohydrolase (rxn01819_c0), EC 3.5.3.18
   H2O + NG,NG-Dimethyl-L-arginine → Citrulline + (CH3)2NH  (cytosol_0)
   Genes: Flavobacterium_frigidarium_A3_bc50__testmultiplegenomes.RAST.CDS.754 or Flavobacterium_frigidarium_A3_bc50__testmultiplegenomes.RAST.CDS.753

237. Acetamide amidohydrolase (rxn00231_c0), EC 3.5.1.4
   H2O + Acetamide → NH3 + Acetate  (cytosol_0)
   Genes: Flavobacterium_frigidarium_A3_bc50__testmultiplegenomes.RAST.CDS.1480

238. stearoyl-lipoteichoic acid synthesis (n=24), linked, glucose substituted (rxn10300_c0), EC 2.4.1.52
   24 UDP-glucose + Stearoyllipoteichoic acid (n=24), linked, unsubstituted ⇌ 24 UDP + Stearoyllipoteichoic acid (n=24), linked, glucose substituted  (cytosol_0)
   Genes: Flavobacterium_frigidarium_A3_bc50__testmultiplegenomes.RAST.CDS.2447

239. 4-amino-2-methyl-5-phosphomethylpyrimidine synthetase (rxn08131_c0)
   H2O + NAD + AIR ⇌ NADH + 2 Formate + 4 H+ + 4-Amino-5-phosphomethyl-2-methylpyrimidine  (cytosol_0)
   Genes: Flavobacterium_frigidarium_A3_bc50__testmultiplegenomes.RAST.CDS.3079

240. polyphosphate kinase (rxn00104_c0), EC 2.7.4.1
   ATP + PPi + H+ ⇌ ADP + Triphosphate  (cytosol_0)
   Genes: Flavobacterium_frigidarium_A3_bc50__testmultiplegenomes.RAST.CDS.2216 or Flavobacterium_frigidarium_A3_bc50__testmultiplegenomes.RAST.CDS.419

241. adenylate kinase (Inorganic triphosphate) (rxn10052_c0)
   AMP + Triphosphate ⇌ ADP + PPi  (cytosol_0)
   Genes: Flavobacterium_frigidarium_A3_bc50__testmultiplegenomes.RAST.CDS.697

242. rxn42230_c0, EC 2.5.1.17
   2 ATP + Reduced-Flavoproteins + 2 Cbi(II) ⇌ 3 H+ + 2 Triphosphate + 2 Adenosyl cobinamide + Oxidized-Flavoproteins  (cytosol_0)
   Genes: Flavobacterium_frigidarium_A3_bc50__testmultiplegenomes.RAST.CDS.2609

243. Nucleoside triphosphate pyrophosphorylase (dttp) (rxn09014_c0), EC 3.6.1.-
   H2O + TTP → PPi + 2 H+ + dTMP  (cytosol_0)
   Genes: Flavobacterium_frigidarium_A3_bc50__testmultiplegenomes.RAST.CDS.2438

244. diacylglycerol kinase (n-C14:0) (rxn08295_c0), EC 2.7.1.107
   ATP + 1,2-Diacyl-sn-glycerol ditetradecanoyl → ADP + 1,2-ditetradecanoyl-sn-glycerol 3-phosphate  (cytosol_0)
   Genes: Flavobacterium_frigidarium_A3_bc50__testmultiplegenomes.RAST.CDS.1268

245. (S)-2-Aceto-2-hydroxybutanoate pyruvate-lyase (carboxylating) (rxn03194_c0), EC 2.2.1.6
   2-Oxobutyrate + 2-Hydroxyethyl-ThPP ⇌ TPP + 2-Aceto-2-hydroxybutanoate  (cytosol_0)
   Genes: Flavobacterium_frigidarium_A3_bc50__testmultiplegenomes.RAST.CDS.1940 and Flavobacterium_frigidarium_A3_bc50__testmultiplegenomes.RAST.CDS.1941

246. 4-(phosphonooxy)threonine:NAD oxidoreductase (rxn11663_c0), EC 1.1.1.262
   NAD + 4-(Phosphonooxy)-threonine → NADH + CO2 + 3-Amino-2-oxopropyl phosphate  (cytosol_0)
   Genes: Flavobacterium_frigidarium_A3_bc50__testmultiplegenomes.RAST.CDS.3243

247. diacylglycerol kinase (n-C16:1) (rxn08298_c0), EC 2.7.1.107
   ATP + 1,2-Diacyl-sn-glycerol dihexadec-9-enoyl → ADP + 1,2-dihexadec-9-enoyl-sn-glycerol 3-phosphate  (cytosol_0)
   Genes: Flavobacterium_frigidarium_A3_bc50__testmultiplegenomes.RAST.CDS.1268

248. RXN-13329 (rxn23589_c0)
   NH3 + Glyoxalate → H2O + Iminoglycine  (cytosol_0)
   Genes: unknown gene

249. enterobactin Fe(III) binding (spontaneous) (rxn08502_e0)
   Enterobactin + fe3 → Fe-enterochlin  (extracellular_0)
   Genes: unknown gene

250. rxn12008 (rxn12008_c0), EC 2.5.1.-
   Isopentenyldiphosphate + all-trans-Heptaprenyl diphosphate → PPi + H+ + Farnesylfarnesylgeraniol  (cytosol_0)
   Genes: unknown gene

251. 2-octaprenylphenol hydroxylase (rxn12225_c0)
   O2 + 2 2-Octaprenylphenol → 2 2-Octaprenyl-6-hydroxyphenol  (cytosol_0)
   Genes: unknown gene

252. Adenosine 3 5 bisphosphate 3 phosphohydrolase (rxn00137_c0), EC 3.1.3.7
   H2O + Adenosine 3-5-bisphosphate → Phosphate + AMP  (cytosol_0)
   Genes: unknown gene

253. LPS heptose kinase I (LPS core synthesis) (rxn08708_c0)
   heptosyl-heptosyl-kdo2-lipidA + ATP → ADP + 4 H+ + phospho-heptosyl-heptosyl-kdo2-lipidA  (cytosol_0)
   Genes: unknown gene

254. heptosyltransferase III (LPS core synthesis) (rxn08712_c0)
   ADP-L-glycero-D-manno-heptose + phospho-heptosyl-heptosyl-kdo2-lipidA ⇌ ADP + heptosyl-phospho-heptosyl-heptosyl-kdo2-lipidA  (cytosol_0)
   Genes: Flavobacterium_frigidarium_A3_bc50__testmultiplegenomes.RAST.CDS.1304

255. LPS heptose kinase II (LPS core synthesis) (rxn08709_c0)
   ATP + heptosyl-phospho-heptosyl-heptosyl-kdo2-lipidA → phospho-heptosyl-phospho-heptosyl-heptosyl-kdo2-lipidA + H+ + ADP  (cytosol_0)
   Genes: unknown gene

256. 3-deoxy-D-manno-octulosonic acid transferase III (LPS core biosynthesis) (rxn08954_c0)
   phospho-heptosyl-phospho-heptosyl-heptosyl-kdo2-lipidA + CMP-KDO → CMP + kdo-phospho-heptosyl-phospho-heptosyl-heptosyl-kdo2-lipidA + H+  (cytosol_0)
   Genes: unknown gene

257. rhamnosyltransferase I (LPS core biosynthesis) (rxn09225_c0)
   dTDP-rhamnose + kdo-phospho-heptosyl-phospho-heptosyl-heptosyl-kdo2-lipidA + 4 H+ → dTDP + inner core oligosaccharide lipid A  (cytosol_0)
   Genes: unknown gene

258. glucosyltransferase I (LPS core synthesis) (rxn08618_c0)
   UDP-glucose + inner core oligosaccharide lipid A → glucosyl-inner core oligosaccharide lipid A + 4 H+ + UDP  (cytosol_0)
   Genes: unknown gene

259. galactosyltransferase I (LPS core synthesis) (rxn08583_c0)
   UDP-glucose + glucosyl-inner core oligosaccharide lipid A → UDP + galactosyl-glucosyl-inner core oligosaccharide lipid A  (cytosol_0)
   Genes: unknown gene

260. glucosyltransferase II (LPS core synthesis) (rxn08619_c0)
   galactosyl-glucosyl-inner core oligosaccharide lipid A + UDP-glucose → glucosyl-galactosyl-glucosyl-inner core oligosaccharide lipid A + UDP  (cytosol_0)
   Genes: unknown gene

261. glucosyltransferase III (LPS core synthesis) (rxn08620_c0)
   UDP-glucose + glucosyl-galactosyl-glucosyl-inner core oligosaccharide lipid A → UDP + glucosyl-glucosyl-galactosyl-glucosyl-inner core oligosaccharide lipid A  (cytosol_0)
   Genes: unknown gene

262. heptosyltransferase IV (LPS core synthesis) (rxn08713_c0)
   glucosyl-glucosyl-galactosyl-glucosyl-inner core oligosaccharide lipid A + ADP-L-glycero-D-manno-heptose → ADP + core oligosaccharide lipid A  (cytosol_0)
   Genes: unknown gene

263. quinone reductase (rxn08976_c0), EC 1.6.5.2, 1.6.5.3
   NADH + H+ + 2-Demethylmenaquinone 8 → NAD + 2-Demethylmenaquinol 8  (cytosol_0)
   Genes: Flavobacterium_frigidarium_A3_bc50__testmultiplegenomes.RAST.CDS.1819 or Flavobacterium_frigidarium_A3_bc50__testmultiplegenomes.RAST.CDS.2569

264. fumarate reductase (rxn08528_c0), EC 1.3.99.1
   2-Demethylmenaquinol 8 + Fumarate → Succinate + 2-Demethylmenaquinone 8  (cytosol_0)
   Genes: unknown gene

265. biotin-carboxyl-carrier-protein:carbon-dioxide ligase (ADP-forming) (rxn06672_c0), EC 6.3.4.14
   ATP + H2CO3 + Holo-[carboxylase] → ADP + Phosphate + H+ + Carboxybiotin-carboxyl-carrier protein  (cytosol_0)
   Genes: Flavobacterium_frigidarium_A3_bc50__testmultiplegenomes.RAST.CDS.3238 and (Flavobacterium_frigidarium_A3_bc50__testmultiplegenomes.RAST.CDS.3239 or Flavobacterium_frigidarium_A3_bc50__testmultiplegenomes.RAST.CDS.1083)

266. Acetyl-CoA:carbon-dioxide ligase (ADP-forming) (rxn06673_c0), EC 6.4.1.2
   Acetyl-CoA + Carboxybiotin-carboxyl-carrier protein → Malonyl-CoA + Holo-[carboxylase]  (cytosol_0)
   Genes: Flavobacterium_frigidarium_A3_bc50__testmultiplegenomes.RAST.CDS.586 and Flavobacterium_frigidarium_A3_bc50__testmultiplegenomes.RAST.CDS.993